Organism: Clostridium butyricum E4 str. BoNT E BL5262. Proteins placed by automatic annotation (unreviewed entries).

Sub-pathway: (S)-dihydroorotate from bicarbonate
Step 1 of 3: carbamoyl-phosphate synthase (glutamine-hydrolyzing) (EC 6.3.5.5); glutaminase (EC 3.5.1.2). Genes: carA (CLP_4216, C4IMF2)
  hydrogencarbonate + L-glutamine + 2 ATP + H2O = carbamoyl phosphate + L-glutamate + 2 ADP + phosphate + 2 H(+) [RHEA:18633]
  L-glutamine + H2O = L-glutamate + NH4(+) [RHEA:15889]
Step 1 of 3: carbamoyl-phosphate synthase (glutamine-hydrolyzing) (EC 6.3.5.5); carbamoyl-phosphate synthase (ammonia) (EC 6.3.4.16). Genes: carB (CLP_4217, C4IMF3)
  hydrogencarbonate + L-glutamine + 2 ATP + H2O = carbamoyl phosphate + L-glutamate + 2 ADP + phosphate + 2 H(+) [RHEA:18633]
  hydrogencarbonate + NH4(+) + 2 ATP = carbamoyl phosphate + 2 ADP + phosphate + 2 H(+) [RHEA:18029]
Step 2 of 3: aspartate carbamoyltransferase (EC 2.1.3.2). Genes: pyrB (CLP_2852, C4IHW9)
  carbamoyl phosphate + L-aspartate = N-carbamoyl-L-aspartate + phosphate + H(+) [RHEA:20013]
Step 3 of 3: dihydroorotase (EC 3.5.2.3). Genes: pyrC (CLP_2850, C4IHW7)
  (S)-dihydroorotate + H2O = N-carbamoyl-L-aspartate + H(+) [RHEA:24296]

Sub-pathway: orotate from (S)-dihydroorotate (NAD(+) route)
Step 1 of 1: dihydroorotate dehydrogenase (NAD(+)) (EC 1.3.1.14). Genes: pyrD (CLP_2847, C4IHW4)
  (S)-dihydroorotate + NAD(+) = orotate + NADH + H(+) [RHEA:13513]
  (S)-dihydroorotate + A = orotate + AH2 [RHEA:18073]

Sub-pathway: UMP from orotate
Step 1 of 2: orotate phosphoribosyltransferase (EC 2.4.2.10). Genes: pyrE (CLP_2846, C4IHW3)
  orotidine 5'-phosphate + diphosphate = orotate + 5-phospho-alpha-D-ribose 1-diphosphate [RHEA:10380]
Step 2 of 2: orotidine-5'-phosphate decarboxylase (EC 4.1.1.23). Genes: pyrF (CLP_2849, C4IHW6)
  orotidine 5'-phosphate + H(+) = UMP + CO2 [RHEA:11596]

Not placed at a step:
Other members. Genes: pyrK (CLP_2848, C4IHW5)

Pathway: UMP biosynthesis via de novo pathway (pyrimidine metabolism) in Clostridium butyricum E4 str. BoNT E BL5262.
